L-cysteine biosynthesis in Neisseria elongata subsp. glycolytica ATCC 29315

Class: Amino-acid biosynthesis. Proteins placed by automatic annotation (unreviewed entries).

Sub-pathway: L-cysteine from L-serine
Step 1 of 2: serine O-acetyltransferase (EC 2.3.1.30). Genes: NELON_11135 (A0A0B5CK35)
  L-serine + acetyl-CoA = O-acetyl-L-serine + CoA [RHEA:24560]
Step 2 of 2: cysteine synthase (EC 2.5.1.47). Genes: NELON_09465 (A0A0B5CS34)
  O-acetyl-L-serine + hydrogen sulfide = L-cysteine + acetate [RHEA:14829]
